Organism: Zostera marina
Source: MapMan bin assignment (PLAZA 5.0)

Genes assigned to this bin (1):
- Zosma03g30610

MapMan bin: Cytoskeleton organisation > microfilament network > actin-membrane compartment interaction > NET-type actin-membrane nexus protein families > actin-binding protein (NET4)
Identifier: 20.2.5.1.4
Parent bin: Cytoskeleton organisation > microfilament network > actin-membrane compartment interaction > NET-type actin-membrane nexus protein families
